Organism: Trifolium subterraneum. Proteins placed by automatic annotation (unreviewed entries).

Sub-pathway: myo-inositol from D-glucose 6-phosphate
Step 1 of 2: inositol-3-phosphate synthase (EC 5.5.1.4). Genes: TSUD_78850 (A0A2Z6LNE4), TSUD_392560 (A0A2Z6MKX6)
  D-glucose 6-phosphate = 1D-myo-inositol 3-phosphate [RHEA:10716]
Step 2 of 2: inositol-phosphate phosphatase (EC 3.1.3.25). Genes: TSUD_379480 (A0A2Z6MDG6), TSUD_138020 (A0A2Z6P7I0)
  a myo-inositol phosphate + H2O = myo-inositol + phosphate [RHEA:24056]

Pathway: myo-inositol biosynthesis (polyol metabolism) in Trifolium subterraneum.
